Inorganic Ion Transport and Metabolism in Cupriavidus gilardii CR3
Subsystem of EMBL GEMs Cupriavidus gilardii CR3, a genome-scale metabolic model of Cupriavidus gilardii CR3. It holds 39 reactions and 32 genes.
The model file names no subsystems; reactions are grouped by the subsystem or pathway that their identifiers have in BiGG, VMH, KEGG or MetaCyc, so a group may be only a fragment of its pathway.

1. Arsenate reductase (ASR), EC 1.20.4.1
   Arsenate + 2 Reduced glutathione → Arsenite + Oxidized glutathione + H2O  (cytosol)
   Genes: arsC

2. Chloride transport out via proton antiport (2:1) (periplasm) (CLt3_2pp)
   H+ [cytosol] + 2 Chloride [periplasm] → 2 Chloride [cytosol] + H+ [periplasm]
   Genes: WP_082371558.1

3. Cuprous Oxidase (Cu+1) (CU1Opp), EC 1.16.3
   4 Cu+ + 4 H+ + O2 → 4 Cu2+ + 2 H2O  (periplasm)
   Genes: WP_053820947.1 or FOB47_RS24260 or FOB47_RS24220

4. Copper transport in via permease (no H+) (CU2tpp)
   Cu2+ [periplasm] → Cu2+ [cytosol]

5. Copper (Cu+2) ABC transporter (periplasm) (CU2abcpp), EC 3.6.3.4
   ATP [cytosol] + Cu2+ [cytosol] + H2O [cytosol] → ADP [cytosol] + H+ [cytosol] + Phosphate [cytosol] + Cu2+ [periplasm]
   Genes: WP_082371460.1

6. FMNH2-dependent monooxygenase (FDMO), EC 1.14.14.5
   Reduced FMN + Isethionic acid + O2 → FMN + Glycolaldehyde + H+ + H2O + Sulfite  (cytosol)
   Genes: WP_053824044.1

7. FMNH2-dependent monooxygenase (methanesulfonate) (FDMO2), EC 1.14.14.5
   Reduced FMN + Methanesulfonate + O2 → Formaldehyde + FMN + H+ + H2O + Sulfite  (cytosol)
   Genes: WP_053824044.1

8. FMNH2-dependent monooxygenase (ethanesulfonate) (FDMO3)
   Ethanesulfonate + Reduced FMN + O2 → Acetaldehyde + FMN + H+ + H2O + Sulfite  (cytosol)
   Genes: WP_053824044.1

9. FMNH2-dependent monooxygenase (butanesulfonate) (FDMO4), EC 1.14.14.5
   Butanesulfonate + Reduced FMN + O2 → Butanal + FMN + H+ + H2O + Sulfite  (cytosol)
   Genes: WP_053824044.1

10. FMNH2-dependent monooxygenase (sulfoacetate) (FDMO6)
   Reduced FMN + O2 + Sulfoacetate → FMN + Glyoxylate + H+ + H2O + Sulfite  (cytosol)
   Genes: WP_053824044.1

11. Iron (II) transport via ABC system (periplasm) (FE2abcpp)
   ATP [cytosol] + H2O [cytosol] + Fe2+ [periplasm] → ADP [cytosol] + Fe2+ [cytosol] + H+ [cytosol] + Phosphate [cytosol]
   Genes: WP_053821118.1 or obgE or WP_082371634.1

12. Fe-enterobactin transport via ABC system (periplasm) (FEENTERabcpp), EC 3.6.3.34
   ATP [cytosol] + H2O [cytosol] + Fe-enterobactin [periplasm] → ADP [cytosol] + Fe-enterobactin [cytosol] + H+ [cytosol] + Phosphate [cytosol]

13. Fe-enterobactin reduction (Fe(III)-unloading) (FEENTERR1)
   FADH2 + 2 Fe-enterobactin → 2 Enterochelin + FAD + 2 Fe2+ + 2 H+  (cytosol)

14. Enterochelin transport (secretion periplasm) (FEENTERtex)
   Enterochelin [periplasm] + H+ [periplasm] → H+ [cytosol] + Enterochelin [extracellular space]
   Genes: WP_053821193.1 or pstS

15. Ferroxidase (FEROpp), EC 1.16.3.1
   4 Fe2+ + 4 H+ + O2 → 4 Fe3+ + 2 H2O  (periplasm)
   Genes: WP_053820947.1 or FOB47_RS24260 or FOB47_RS24220

16. Iron (III) transport via ABC system (periplasm to cytoplasm) (FE3abcpp), EC 3.6.3.30
   ATP [cytosol] + H2O [cytosol] + Fe3+ [periplasm] → ADP [cytosol] + Fe3+ [cytosol] + H+ [cytosol] + Phosphate [cytosol]
   Genes: FOB47_RS13565 and WP_053824187.1 and WP_082371405.1

17. Magnesium (+2) transport in via diffusion (MG2tpp)
   Magnesium [periplasm] → Magnesium [cytosol]
   Genes: corA

18. Magnesium (Mg+2) ABC transporter (ubtake, periplasm) (MG2uabcpp), EC 3.6.3.2
   ATP [cytosol] + H2O [cytosol] + Magnesium [periplasm] → ADP [cytosol] + H+ [cytosol] + Magnesium [cytosol] + Phosphate [cytosol]
   Genes: FOB47_RS10295

19. Manganese (Mn+2) transport out via proton antiport (periplasm) (MN2t3pp)
   Mn2+ [cytosol] + H+ [periplasm] → H+ [cytosol] + Mn2+ [periplasm]
   Genes: WP_053820971.1

20. Sodium proton antiporter (H:NA is 2) (periplasm) (NAt3_2pp)
   Sodium [cytosol] + 2 H+ [periplasm] → 2 H+ [cytosol] + Sodium [periplasm]
   Genes: WP_053823504.1

21. Sodium transport out via proton antiport (cytoplasm to periplasm) (NAt3pp)
   Sodium [cytosol] + H+ [periplasm] → H+ [cytosol] + Sodium [periplasm]
   Genes: WP_053821251.1 or FOB47_RS07090 or WP_082371739.1 or WP_082371878.1

22. Ammonia reversible transport (periplasm) (NH4tpp)
   Ammonium [periplasm] ⇌ Ammonium [cytosol]
   Genes: WP_053820997.1 (can also be spontaneous)

23. O2 transport via diffusion (periplasm) (O2tpp)
   O2 [periplasm] ⇌ O2 [cytosol]
   Genes: none (spontaneous)

24. Phosphate reversible transport via symport (periplasm) (PIt2rpp)
   H+ [periplasm] + Phosphate [periplasm] ⇌ H+ [cytosol] + Phosphate [cytosol]
   Genes: FOB47_RS16010

25. Phosphate transport via ABC system (uptake, periplasm) (PIuabcpp), EC 3.6.3.27
   ATP [cytosol] + H2O [cytosol] + Phosphate [periplasm] → ADP [cytosol] + H+ [cytosol] + 2 Phosphate [cytosol]
   Genes: pstB and pstA and WP_053822093.1 and pstS

26. Salmochelin S4 Fe III transport via ABC system periplasm (SALCHS4FEabcpp)
   ATP [cytosol] + H2O [cytosol] + Salmochelin-S4-Fe-III [periplasm] → ADP [cytosol] + H+ [cytosol] + Phosphate [cytosol] + Salmochelin-S4-Fe-III [cytosol]

27. Salmochelin S4 Fe III reduction Fe III unloading (SALCHS4FER1)
   FADH2 + 2 Salmochelin-S4-Fe-III → FAD + 2 Fe2+ + 2 H+ + 2 Salmochelin-S4  (cytosol)

28. Salmochelin S4 transport secretion periplasm (SALCHS4tex)
   H+ [periplasm] + Salmochelin-S4 [periplasm] → H+ [cytosol] + Salmochelin-S4 [extracellular space]

29. Sulfate transport in via proton symport (periplasm to cytoplasm) (SO4t2pp)
   H+ [periplasm] + Sulfate [periplasm] → H+ [cytosol] + Sulfate [cytosol]

30. Cadmium (Cd+2) transport out via proton antiport (periplasm) (CD2t3pp)
   Cadmium [cytosol] + H+ [periplasm] → H+ [cytosol] + Cadmium [periplasm]
   Genes: WP_053820971.1

31. Cadmium (+2) transport in via permease (no H+) (CD2tpp)
   Cadmium [periplasm] → Cadmium [cytosol]

32. Cobalt (Co+2) transport out via proton antiport (periplasm) (COBALT2t3pp)
   Co2+ [cytosol] + H+ [periplasm] → H+ [cytosol] + Co2+ [periplasm]
   Genes: WP_053820971.1

33. Cobalt transport in via permease (no H+) (COBALT2tpp)
   Co2+ [periplasm] → Co2+ [cytosol]
   Genes: corA

34. Potassium transport in via proton symport (periplasm) (Kt2pp)
   H+ [periplasm] + Potassium [periplasm] → H+ [cytosol] + Potassium [cytosol]
   Genes: WP_053821975.1

35. Potassium transport out via proton antiport (periplasm) (Kt3pp)
   Potassium [cytosol] + H+ [periplasm] → H+ [cytosol] + Potassium [periplasm]
   Genes: FOB47_RS11930 or WP_053822698.1 or FOB47_RS07090 or FOB47_RS19710 or WP_082371739.1

36. Nickle (Ni+2) transport out via proton antiport (periplasm) (NI2t3pp)
   Nickel [cytosol] + H+ [periplasm] → H+ [cytosol] + Nickel [periplasm]
   Genes: WP_053820971.1

37. Nickel (+2) transport in via permease (no H+) (NI2tpp)
   Nickel [periplasm] → Nickel [cytosol]
   Genes: corA

38. Zinc (Zn+2) transport out via proton antiport (periplasm) (ZN2t3pp)
   Zinc [cytosol] + H+ [periplasm] → H+ [cytosol] + Zinc [periplasm]
   Genes: WP_053820971.1

39. Zinc transport in via permease (no H+) (ZN2tpp)
   Zinc [periplasm] → Zinc [cytosol]